DNAH14: predicted functional interactions
Reactome functional interaction network. Organism: Homo sapiens.

- DNAH14 has a predicted functional interaction (classifier score) with DNAH12 (0.94), DNAH5 (0.89), DNAH9 (0.89), DYNC1H1 (0.89).